Organism: Tenacibaculum piscium. Proteins placed by automatic annotation (unreviewed entries).

Member: UDP-3-O-(3-hydroxymyristoyl)glucosamine N-acyltransferase (EC 2.3.1.191). Genes: lpxD (TNO020_20140, A0A2H1YG17), lpxD (TNO020_40065, A0A2H1YH69)
  a UDP-3-O-[(3R)-3-hydroxyacyl]-alpha-D-glucosamine + a (3R)-hydroxyacyl-[ACP] = a UDP-2-N,3-O-bis[(3R)-3-hydroxyacyl]-alpha-D-glucosamine + holo-[ACP] + H(+) [RHEA:53836]

Pathway: LPS lipid A biosynthesis (bacterial outer membrane biogenesis) in Tenacibaculum piscium.
